EMBL GEMs Massilia yuzhufengensis CGMCC 1 12041: Pentose phosphate pathway
Organism: Massilia yuzhufengensis CGMCC 1 12041
11 reactions and 9 genes.
The model file names no subsystems; reactions are grouped by the subsystem or pathway that their identifiers have in BiGG, VMH, KEGG or MetaCyc, so a group may be only a fragment of its pathway.

1. 6-phosphogluconate dehydratase, EC 4.2.1.12
   6-Phospho-D-gluconate => 2-Dehydro-3-deoxy-D-gluconate 6-phosphate + H2O  (cytosol)
   Genes: WP_091874752.1

2. 2-dehydro-3-deoxy-phosphogluconate aldolase, EC 4.1.2.55
   2-Dehydro-3-deoxy-D-gluconate 6-phosphate => Glyceraldehyde 3-phosphate + Pyruvate  (cytosol)
   Genes: WP_091874753.1

3. Transaldolase, EC 2.2.1.2
   Glyceraldehyde 3-phosphate + Sedoheptulose 7-phosphate <=> D-Erythrose 4-phosphate + D-Fructose 6-phosphate  (cytosol)
   Genes: WP_091874747.1

4. Sedoheptulose 1,7-bisphosphate D-glyceraldehyde-3-phosphate-lyase, EC 4.1.2.13
   Sedoheptulose 1,7-bisphosphate <=> Dihydroxyacetone phosphate + D-Erythrose 4-phosphate  (cytosol)
   Genes: WP_091875789.1

5. Transketolase, EC 2.2.1.1
   D-Erythrose 4-phosphate + D-Xylulose 5-phosphate <=> D-Fructose 6-phosphate + Glyceraldehyde 3-phosphate  (cytosol)
   Genes: WP_091871561.1

6. Transketolase, EC 2.2.1.1
   Alpha-D-Ribose 5-phosphate + D-Xylulose 5-phosphate <=> Glyceraldehyde 3-phosphate + Sedoheptulose 7-phosphate  (cytosol)
   Genes: WP_091871561.1

7. Glucose 6-phosphate dehydrogenase, EC 1.1.1.49
   D-Glucose 6-phosphate + NADP+ <=> 6-phospho-D-glucono-1,5-lactone + H+ + NADPH  (cytosol)
   Genes: WP_091874750.1

8. Glucose 6 phosphate isomerase, EC 5.3.1.9
   D-Glucose 6-phosphate <=> Beta D glucose 6 phosphate  (cytosol)
   Genes: WP_091874751.1

9. Beta-D-Glucose-6-phosphate NADP+ 1-oxoreductase, EC 1.1.1.49
   NADP+ + Beta D glucose 6 phosphate => 6-phospho-D-glucono-1,5-lactone + H+ + NADPH  (cytosol)
   Genes: WP_091874750.1

10. Ribose-5-phosphate isomerase, EC 5.3.1.6
   Alpha-D-Ribose 5-phosphate <=> D-Ribulose 5-phosphate  (cytosol)
   Genes: WP_091874759.1

11. Ribulose 5-phosphate 3-epimerase, EC 5.1.3.1
   D-Ribulose 5-phosphate <=> D-Xylulose 5-phosphate  (cytosol)
   Genes: WP_091876755.1

Genes: WP_091874753.1, WP_091874752.1, WP_091875789.1, WP_091874750.1, WP_091874751.1, WP_091876755.1, WP_091874759.1, WP_091874747.1, WP_091871561.1